# Pyruvate metabolism - Candidatus Nitricoxidivorans perseverans
KEGG pathway npv00620
Organism: Candidatus Nitricoxidivorans perseverans (Prokaryotes > Bacteria > Betaproteobacteria > Nitricoxidivorans)
Projected from a reference pathway through KEGG orthologs, so not all of it need apply to this organism.
Class: Metabolism > Carbohydrate metabolism

Pyruvate oxidation, pyruvate => acetyl-CoA (module M00307, complete in this genome)
(1) Pyruvate + Thiamin diphosphate => 2-(alpha-Hydroxyethyl)thiamine diphosphate. Pyruvate + Thiamin diphosphate <=> 2-(alpha-Hydroxyethyl)thiamine diphosphate + CO2 (R00014, EC 1.2.4.1). Catalysed by pyruvate dehydrogenase E1 component: aceE (OHM77_06595).
(2) 2-(alpha-Hydroxyethyl)thiamine diphosphate + Enzyme N6-(lipoyl)lysine <=> [Dihydrolipoyllysine-residue acetyltransferase] S-acetyldihydrolipoyllysine + Thiamin diphosphate (R03270, EC 1.2.4.1). Catalysed by pyruvate dehydrogenase E1 component: aceE.
(3) [Dihydrolipoyllysine-residue acetyltransferase] S-acetyldihydrolipoyllysine <=> Acetyl-CoA + Enzyme N6-(dihydrolipoyl)lysine. Acetyl-CoA + Enzyme N6-(dihydrolipoyl)lysine <=> CoA + [Dihydrolipoyllysine-residue acetyltransferase] S-acetyldihydrolipoyllysine (R02569, EC 2.3.1.12). Catalysed by pyruvate dehydrogenase E2 component (dihydrolipoyllysine-residue acetyltransferase): OHM77_06590.
Alternative to steps 1-3: Pyruvate => Acetyl-CoA. Pyruvate + CoA + NAD+ <=> Acetyl-CoA + CO2 + NADH + H+ (R00209, EC 1.2.1.104). Catalysed by pyruvate dehydrogenase E1 component: aceE; dihydrolipoyl dehydrogenase: lpdA (OHM77_04200); pyruvate dehydrogenase E2 component (dihydrolipoyllysine-residue acetyltransferase): OHM77_06590. Alternatively: 2 Reduced ferredoxin + Acetyl-CoA + CO2 + 2 H+ <=> 2 Oxidized ferredoxin + Pyruvate + CoA (R01196, EC 1.2.7.1, 1.2.7.11). Catalysed by 2-oxoglutarate/2-oxoacid ferredoxin oxidoreductase subunit alpha: OHM77_12800, OHM77_12885; 2-oxoglutarate/2-oxoacid ferredoxin oxidoreductase subunit beta: OHM77_12805, OHM77_12880; pyruvate-ferredoxin/flavodoxin oxidoreductase: OHM77_10750. Alternatively: Pyruvate + CoA + Oxidized flavodoxin <=> Acetyl-CoA + CO2 + Reduced flavodoxin (R10866, EC 1.2.8.1). Catalysed by pyruvate-ferredoxin/flavodoxin oxidoreductase: OHM77_10750.
(4) Enzyme N6-(dihydrolipoyl)lysine <=> Enzyme N6-(lipoyl)lysine. Enzyme N6-(dihydrolipoyl)lysine + NAD+ <=> Enzyme N6-(lipoyl)lysine + NADH + H+ (R07618, EC 1.8.1.4). Catalysed by dihydrolipoyl dehydrogenase: lpdA.

Further reactions
Pyruvate <=> Phosphoenolpyruvate. ATP + Pyruvate + Orthophosphate <=> AMP + Phosphoenolpyruvate + Diphosphate (R00206, EC 2.7.9.1). Catalysed by pyruvate, orthophosphate dikinase: ppdK (OHM77_03165).
Oxaloacetate <=> (S)-Malate. (S)-Malate + NAD+ <=> Oxaloacetate + NADH + H+ (R00342, EC 1.1.1.37). Catalysed by malate dehydrogenase: OHM77_04245.
Phosphoenolpyruvate => Pyruvate. ATP + Pyruvate <=> ADP + Phosphoenolpyruvate (R00200, EC 2.7.1.40). Catalysed by pyruvate kinase: pyk (OHM77_06510).
Acetyl phosphate => Acetate. Acetyl phosphate + H2O <=> Acetate + Orthophosphate (R00317, EC 3.6.1.7). Catalysed by acylphosphatase: OHM77_07480.
Acetate <=> Acetyl adenylate. ATP + Acetate <=> Diphosphate + Acetyl adenylate (R00316, EC 6.2.1.1). Catalysed by acetyl-CoA synthetase: acs (OHM77_01685).
Acetyl adenylate <=> Acetyl-CoA. Acetyl adenylate + CoA <=> AMP + Acetyl-CoA (R00236, EC 6.2.1.1). Catalysed by acetyl-CoA synthetase: acs.
Acetyl-CoA => (R)-2-Hydroxybutane-1,2,4-tricarboxylate. Acetyl-CoA + H2O + 2-Oxoglutarate <=> (R)-2-Hydroxybutane-1,2,4-tricarboxylate + CoA (R00271, EC 2.3.3.14). Catalysed by homocitrate synthase NifV: nifV (OHM77_01845).
Pyruvate => Oxaloacetate. ATP + Pyruvate + HCO3- <=> ADP + Orthophosphate + Oxaloacetate (R00344, EC 6.4.1.1). Catalysed by pyruvate carboxylase: OHM77_11800.
Acetyl-CoA => Malonyl-CoA. ATP + Acetyl-CoA + HCO3- <=> ADP + Orthophosphate + Malonyl-CoA (R00742, EC 6.4.1.2). Catalysed by acetyl-CoA carboxylase, biotin carboxylase subunit: accC (OHM77_09135); acetyl-CoA carboxylase carboxyl transferase subunit alpha: OHM77_03765; acetyl-CoA carboxylase carboxyl transferase subunit beta: accD (OHM77_04815); acetyl-CoA carboxylase biotin carboxyl carrier protein: accB (OHM77_09130).
Acetyl-CoA => alpha-Isopropylmalate. alpha-Isopropylmalate + CoA <=> Acetyl-CoA + 3-Methyl-2-oxobutanoic acid + H2O (R01213, EC 2.3.3.13). Catalysed by 2-isopropylmalate synthase: cimA (OHM77_04255), OHM77_12670.
Phosphoenolpyruvate => Pyruvate. Nucleoside triphosphate + Pyruvate <=> NDP + Phosphoenolpyruvate (R02320, EC 2.7.1.40). Catalysed by pyruvate kinase: pyk.
(S)-Malate <=> Fumarate. (S)-Malate <=> Fumarate + H2O (R01082, EC 4.2.1.2). Catalysed by fumarate hydratase, class I: OHM77_01675; fumarate hydratase, class II: fumC (OHM77_01575).
(R)-S-Lactoylglutathione => (R)-Lactate. (R)-S-Lactoylglutathione + H2O <=> Glutathione + (R)-Lactate (R01736, EC 3.1.2.6). Catalysed by hydroxyacylglutathione hydrolase: gloB (OHM77_03015), OHM77_08450.
(R)-S-Lactoylglutathione <=> Methylglyoxal. (R)-S-Lactoylglutathione <=> Glutathione + Methylglyoxal (R02530, EC 4.4.1.5). Catalysed by lactoylglutathione lyase: gloA (OHM77_01260).

Compounds on the reference map, across all species
Pyruvate; Acetyl-CoA; Acetate; Oxaloacetate; Succinate; Formate; Thiamin diphosphate; Phosphoenolpyruvate; Malonyl-CoA; Acetaldehyde; Fumarate; (S)-Malate; (S)-Lactate; Acetyl phosphate; (R)-Lactate; Acetoacetyl-CoA; (S)-Lactaldehyde; Ethanol; Methylglyoxal; (R)-Lactaldehyde; (R)-2-Hydroxybutane-1,2,4-tricarboxylate; (R)-2-Ethylmalate; alpha-Isopropylmalate; Acetylenedicarboxylate; (R)-S-Lactoylglutathione; 2-Hydroxyethylenedicarboxylate; 2-(alpha-Hydroxyethyl)thiamine diphosphate; Acetyl adenylate; 2-Propylmalate; Enzyme N6-(lipoyl)lysine; Enzyme N6-(dihydrolipoyl)lysine; [Dihydrolipoyllysine-residue acetyltransferase] S-acetyldihydrolipoyllysine

Modules complete in this genome
Pyruvate oxidation, pyruvate => acetyl-CoA (M00307)

Related pathways
Glycolysis / Gluconeogenesis; Citrate cycle (TCA cycle); Fatty acid biosynthesis; Alanine, aspartate and glutamate metabolism; Glycine, serine and threonine metabolism; Valine, leucine and isoleucine biosynthesis; Lysine biosynthesis; Glyoxylate and dicarboxylate metabolism; Propanoate metabolism; Butanoate metabolism; Nicotinate and nicotinamide metabolism
